Organism: Sporomusa malonica. Proteins placed by automatic annotation (unreviewed entries).

Sub-pathway: CoA from (R)-pantothenate
Step 1 of 5: pantothenate kinase (EC 2.7.1.33). Genes: coaX (SAMN04488500_12091, A0A1W2E500)
  (R)-pantothenate + ATP = (R)-4'-phosphopantothenate + ADP + H(+) [RHEA:16373]
Step 3 of 5: phosphopantothenoylcysteine decarboxylase (EC 4.1.1.36); phosphopantothenate--cysteine ligase (CTP) (EC 6.3.2.5). Genes: coaBC (SAMN04488500_10578, A0A1W2A6J8)
  N-[(R)-4-phosphopantothenoyl]-L-cysteine + H(+) = (R)-4'-phosphopantetheine + CO2 [RHEA:16793]
  (R)-4'-phosphopantothenate + L-cysteine + CTP = N-[(R)-4-phosphopantothenoyl]-L-cysteine + CMP + diphosphate + H(+) [RHEA:19397]
Step 4 of 5: pantetheine-phosphate adenylyltransferase (EC 2.7.7.3). Genes: coaD (SAMN04488500_106288, A0A1W2B3F9)
  (R)-4'-phosphopantetheine + ATP + H(+) = 3'-dephospho-CoA + diphosphate [RHEA:19801]
Step 5 of 5: dephospho-CoA kinase (EC 2.7.1.24). Genes: coaE (SAMN04488500_10835, A0A1W2BPM6)
  3'-dephospho-CoA + ATP = ADP + CoA + H(+) [RHEA:18245]

Pathway: coenzyme A biosynthesis (cofactor biosynthesis) in Sporomusa malonica.
